FAD biosynthesis in Mucilaginibacter auburnensis

Class: Cofactor biosynthesis. Proteins placed by automatic annotation (unreviewed entries).

Sub-pathway: FAD from FMN
Step 1 of 1: FAD synthase (EC 2.7.7.2); riboflavin kinase (EC 2.7.1.26). Genes: CLV57_1205 (A0A2H9VTP5)
  FMN + ATP + H(+) = FAD + diphosphate [RHEA:17237]
  riboflavin + ATP = FMN + ADP + H(+) [RHEA:14357]
